Organism: Bradyrhizobium archetypum. Proteins placed by automatic annotation (unreviewed entries).

Member: aldose 1-epimerase (EC 5.1.3.3). Genes: HCN50_06030 (A0A7Y4H1X1)
  alpha-D-glucose = beta-D-glucose [RHEA:10264]

Pathway: hexose metabolism (carbohydrate metabolism) in Bradyrhizobium archetypum.
